# C5-Branched dibasic acid metabolism - Hoeflea alexandrii
KEGG pathway hoax00660
Organism: Hoeflea alexandrii (Prokaryotes > Bacteria > Alphaproteobacteria > Hoeflea)
Projected from a reference pathway through KEGG orthologs, so not all of it need apply to this organism.
Only part of this genome's gene assignments is listed here.
Class: Metabolism > Carbohydrate metabolism

Reactions:
(R)-2-Methylmalate <=> 2-Methylmaleate. (R)-2-Methylmalate <=> 2-Methylmaleate + H2O (R03896, EC 4.2.1.35). Catalysed by 3-isopropylmalate/(R)-2-methylmalate dehydratase large subunit: leuC (ABWH89_04035); 3-isopropylmalate/(R)-2-methylmalate dehydratase small subunit: leuD (ABWH89_06125), ABWH89_06370.
2-Methylmaleate <=> D-erythro-3-Methylmalate. 2-Methylmaleate + H2O <=> D-erythro-3-Methylmalate (R03898, EC 4.2.1.35). Catalysed by 3-isopropylmalate/(R)-2-methylmalate dehydratase large subunit: leuC; 3-isopropylmalate/(R)-2-methylmalate dehydratase small subunit: leuD, ABWH89_06370.
Pyruvate => (S)-2-Acetolactate. (S)-2-Acetolactate + CO2 <=> 2 Pyruvate (R00226, EC 2.2.1.6). Catalysed by acetolactate synthase I/III small subunit: ilvN (ABWH89_18550).
Itaconate <=> Itaconyl-CoA. ATP + Itaconate + CoA <=> ADP + Orthophosphate + Itaconyl-CoA (R02404, EC 6.2.1.5). Catalysed by succinyl-CoA synthetase alpha subunit: sucD (ABWH89_04135); succinyl-CoA synthetase beta subunit: sucC (ABWH89_04130).
